Pathway: Arginine and proline metabolism - Drosophila miranda
KEGG pathway dmn00330
Organism: Drosophila miranda (Eukaryotes > Animals > Insects > Diptera)
Derived from the reference map by orthology, which does not show that the pathway is active here.
Class: Metabolism > Amino acid metabolism

Proline metabolism (module M00972, complete in this genome)
(1) L-Ornithine <=> L-Glutamate 5-semialdehyde. L-Ornithine + 2-Oxoglutarate <=> L-Glutamate 5-semialdehyde + L-Glutamate (R00667, EC 2.6.1.13). Catalysed by ornithine--oxo-acid transaminase: Oat (108153585).
(2) L-Glutamate 5-semialdehyde <=> (S)-1-Pyrroline-5-carboxylate. L-Glutamate 5-semialdehyde <=> (S)-1-Pyrroline-5-carboxylate + H2O (R03314). Non-enzymatic.
(3) (S)-1-Pyrroline-5-carboxylate <=> L-Proline. L-Proline + NAD+ <=> (S)-1-Pyrroline-5-carboxylate + NADH + H+ (R01248, EC 1.5.1.2). Catalysed by pyrroline-5-carboxylate reductase: P5cr (108154041), P5cr-2 (108155585), 108156946. Alternatively: L-Proline + NADP+ <=> (S)-1-Pyrroline-5-carboxylate + NADPH + H+ (R01251, EC 1.5.1.2). Catalysed by pyrroline-5-carboxylate reductase: P5cr, P5cr-2, 108156946.
(4) L-Proline => (S)-1-Pyrroline-5-carboxylate. L-Proline + Quinone <=> (S)-1-Pyrroline-5-carboxylate + Hydroquinone (R01253, EC 1.5.5.2). Catalysed by proline dehydrogenase: slgA (108156481).

Proline biosynthesis, glutamate => proline (module M00015, complete in this genome)
(1) L-Glutamate => L-Glutamyl 5-phosphate. ATP + L-Glutamate <=> ADP + L-Glutamyl 5-phosphate (R00239, EC 2.7.2.11). Catalysed by delta-1-pyrroline-5-carboxylate synthetase: P5CS (108150990).
(2) L-Glutamyl 5-phosphate => L-Glutamate 5-semialdehyde. L-Glutamate 5-semialdehyde + Orthophosphate + NADP+ <=> L-Glutamyl 5-phosphate + NADPH + H+ (R03313, EC 1.2.1.41). Catalysed by delta-1-pyrroline-5-carboxylate synthetase: P5CS.
(3) L-Glutamate 5-semialdehyde <=> (S)-1-Pyrroline-5-carboxylate. L-Glutamate 5-semialdehyde <=> (S)-1-Pyrroline-5-carboxylate + H2O (R03314). Non-enzymatic.
(4) (S)-1-Pyrroline-5-carboxylate <=> L-Proline. Reaction R01251 (P5cr, P5cr-2, 108156946), as in step 3 of module M00972.

Polyamine biosynthesis, arginine => ornithine => putrescine (module M00134, complete in this genome)
(1) L-Arginine => L-Ornithine. L-Arginine + H2O <=> L-Ornithine + Urea (R00551, EC 3.5.3.1). Catalysed by arginase: arg (108157780).
(2) L-Ornithine => Putrescine. L-Ornithine <=> Putrescine + CO2 (R00670, EC 4.1.1.17). Catalysed by ornithine decarboxylase: Odc1 (108160300).

GABA biosynthesis, eukaryotes, putrescine => GABA (module M00135, complete in this genome)
(1) Putrescine => N-Acetylputrescine. Reaction R01156. No gene is listed for this step.
(2) N-Acetylputrescine => N4-Acetylaminobutanal. N-Acetylputrescine + H2O + Oxygen <=> N4-Acetylaminobutanal + Ammonia + Hydrogen peroxide (R04025, EC 1.4.3.4). Catalysed by monoamine oxidase: shps (108156723).
(3) N4-Acetylaminobutanal => 4-Acetamidobutanoate. N4-Acetylaminobutanal + NAD+ + H2O <=> 4-Acetamidobutanoate + NADH + H+ (R05050, EC 1.2.1.3). Catalysed by aldehyde dehydrogenase (NAD+): 108156052, 108163578, 108163579; aldehyde dehydrogenase family 7 member A1: Aldh7A1 (108151959).
(4) 4-Acetamidobutanoate => 4-Aminobutanoate. Reaction R01987. No gene is listed for this step.

Polyamine biosynthesis, arginine => agmatine => putrescine => spermidine (module M00133, partly present)
(1) L-Arginine => Agmatine. Reaction R00566. No gene is listed for this step.
(2) Agmatine => Putrescine. Reaction R01157. No gene is listed for this step.
(3) New starting compound: S-Adenosyl-L-methionine => S-Adenosylmethioninamine. S-Adenosyl-L-methionine + H+ <=> S-Adenosylmethioninamine + CO2 (R00178, EC 4.1.1.50). Catalysed by S-adenosylmethionine decarboxylase: SamDC (108161326).
(4) S-Adenosylmethioninamine + Putrescine => Spermidine. S-Adenosylmethioninamine + Putrescine <=> 5'-Methylthioadenosine + Spermidine (R01920, EC 2.5.1.16). Catalysed by spermidine synthase: SpdS (108154157).

Further reactions
- L-Glutamate 5-semialdehyde => L-Glutamate. L-Glutamate 5-semialdehyde + NADP+ + H2O <=> L-Glutamate + NADPH + H+ (R13148, EC 1.2.1.88). Catalysed by 1-pyrroline-5-carboxylate dehydrogenase: P5CDh1 (108153057).
- L-Arginine => L-Arginine phosphate. ATP + L-Arginine <=> ADP + L-Arginine phosphate (R00554, EC 2.7.3.3). Catalysed by arginine kinase: Argk1 (108151555), Argk2 (108151557), 108155190.
- L-Arginine => N(omega)-Hydroxyarginine. L-Arginine + Oxygen + NADPH + H+ <=> N(omega)-Hydroxyarginine + NADP+ + H2O (R00558, EC 1.14.13.39). Catalysed by nitric-oxide synthase, brain: Nos (108163699).
- N(omega)-Hydroxyarginine => Nitric oxide. NADPH + 2 N(omega)-Hydroxyarginine + 2 Oxygen + H+ <=> NADP+ + 2 Nitric oxide + 2 L-Citrulline + 2 H2O (R00111, EC 1.14.13.39). Catalysed by nitric-oxide synthase, brain: Nos.
- 4-Aminobutanoate => Homocarnosine. Homocarnosine + H2O <=> 4-Aminobutanoate + L-Histidine (R01992, EC 3.4.13.18). Catalysed by cytosolic nonspecific dipeptidase: Cndp2 (108160511), 108164327, 117191695.
- 4-Aminobutyraldehyde => 4-Aminobutanoate. 4-Aminobutyraldehyde + NADP+ + H2O <=> 4-Aminobutanoate + NADPH + H+ (R01986, EC 1.2.1.3). Catalysed by aldehyde dehydrogenase (NAD+): 108156052, 108163578, 108163579; aldehyde dehydrogenase family 7 member A1: Aldh7A1.
- 4-Aminobutyraldehyde => 4-Aminobutanoate. 4-Aminobutyraldehyde + NAD+ + H2O <=> 4-Aminobutanoate + NADH + H+ (R02549, EC 1.2.1.3). Catalysed by aldehyde dehydrogenase (NAD+): 108156052, 108163578, 108163579; aldehyde dehydrogenase family 7 member A1: Aldh7A1.
- Putrescine => N-Acetylputrescine. Acetyl-CoA + Putrescine <=> CoA + N-Acetylputrescine (R01154, EC 2.3.1.57). Catalysed by diamine N-acetyltransferase: 108154805.
- S-Adenosylmethioninamine + Spermidine => Spermine. S-Adenosylmethioninamine + Spermidine <=> 5'-Methylthioadenosine + Spermine (R02869, EC 2.5.1.22). Catalysed by spermine synthase: Sms (108152781).
- Spermine => Spermidine. Spermine + Oxygen + H2O <=> Spermidine + 3-Aminopropanal + Hydrogen peroxide (R09076, EC 1.5.3.16). Catalysed by spermine oxidase: 108151915, 108152404, 108152405, 108155716, 108159675, 117193096.
- L-Glutamate 5-semialdehyde => L-Glutamate. L-Glutamate 5-semialdehyde + NAD+ + H2O <=> L-Glutamate + NADH + H+ (R00245, EC 1.2.1.88). Catalysed by 1-pyrroline-5-carboxylate dehydrogenase: P5CDh1.
- (S)-1-Pyrroline-5-carboxylate => L-Glutamate. (S)-1-Pyrroline-5-carboxylate + NAD+ + 2 H2O <=> L-Glutamate + NADH + H+ (R00707, EC 1.2.1.88). Catalysed by 1-pyrroline-5-carboxylate dehydrogenase: P5CDh1.
- L-Proline => Hydroxyproline. L-Proline + 2-Oxoglutarate + Oxygen <=> Hydroxyproline + Succinate + CO2 (R01252, EC 1.14.11.2). Catalysed by prolyl 4-hydroxylase: 108152807, 108152808, 108152809, 108152810, 108152811, 108152812, 108152813, 108154069, 108154070, 108154309, 108155691, 108155692, 108155694, 108155695, 108155696, 108155697, 108155702, 108155850, PH4alphaEFB (108155852), 108155853, 108155854, 108155855, 108155856, 108155858, 108155860, 108155862, 108157119, 108157120, 108157311, 108157754, 108157852, 108160465, 108164066, 117185970, 117187040, 117187041, 117187044, 117193803.
- L-1-Pyrroline-3-hydroxy-5-carboxylate => Hydroxyproline. Hydroxyproline + NAD+ <=> L-1-Pyrroline-3-hydroxy-5-carboxylate + NADH + H+ (R03291, EC 1.5.1.2). Catalysed by pyrroline-5-carboxylate reductase: P5cr, P5cr-2, 108156946.
- L-1-Pyrroline-3-hydroxy-5-carboxylate => Hydroxyproline. Hydroxyproline + NADP+ <=> L-1-Pyrroline-3-hydroxy-5-carboxylate + NADPH + H+ (R03293, EC 1.5.1.2). Catalysed by pyrroline-5-carboxylate reductase: P5cr, P5cr-2, 108156946.
- L-4-Hydroxyglutamate semialdehyde => L-erythro-4-Hydroxyglutamate. L-erythro-4-Hydroxyglutamate + NADH + H+ <=> L-4-Hydroxyglutamate semialdehyde + NAD+ + H2O (R05051, EC 1.2.1.88). Catalysed by 1-pyrroline-5-carboxylate dehydrogenase: P5CDh1.
- L-erythro-4-Hydroxyglutamate => (4R)-4-Hydroxy-2-oxoglutarate. L-erythro-4-Hydroxyglutamate + 2-Oxoglutarate <=> (4R)-4-Hydroxy-2-oxoglutarate + L-Glutamate (R05052, EC 2.6.1.1). Catalysed by aspartate aminotransferase, cytoplasmic: 108158797, 108162238; aspartate aminotransferase, mitochondrial: Got2 (108163029).
- L-1-Pyrroline-3-hydroxy-5-carboxylate => L-erythro-4-Hydroxyglutamate. L-1-Pyrroline-3-hydroxy-5-carboxylate + NAD+ + 2 H2O <=> L-erythro-4-Hydroxyglutamate + NADH + H+ (R04444, EC 1.2.1.88). Catalysed by 1-pyrroline-5-carboxylate dehydrogenase: P5CDh1.
- L-1-Pyrroline-3-hydroxy-5-carboxylate => L-erythro-4-Hydroxyglutamate. L-1-Pyrroline-3-hydroxy-5-carboxylate + NADP+ + 2 H2O <=> L-erythro-4-Hydroxyglutamate + NADPH + H+ (R04445, EC 1.2.1.88). Catalysed by 1-pyrroline-5-carboxylate dehydrogenase: P5CDh1.
- D-Proline => 1-Pyrroline-2-carboxylate. D-Proline + Oxygen <=> 1-Pyrroline-2-carboxylate + Hydrogen peroxide (R02894, EC 1.4.3.3). Catalysed by D-amino-acid oxidase: Daao2 (108164204).
- Peptide => L-Proline. Peptide + H2O <=> L-Proline + Peptide (R00135, EC 3.4.11.5). Catalysed by cytosol aminopeptidase: 108151196, 108152584, 108152585, 108158150, 108159394, 108160869, 108160932, 108162436, 108162612, 108164242, 117186582, 117186583, 117186586, 117186588, 117186678, 117186679, 117186680, loopin-1 (117188425), 117189891, 117189892, 117189895, 117189896, 117189898, 117189901, 117189902, 117189905, 117190159, 117190161, 117190166, 117190173, 117190174, 117190175, 117190189, 117190428, 117190615, 117190682, 117191011, 117191201, 117191205, 117191207, 117191208, 117191209, 117191216, 117191223, 117191945, 117192459, 117192828, 117193111, 117193744, 117193980, 117194871, 117194873.

Modules complete in this genome
- Polyamine biosynthesis, arginine => ornithine => putrescine (M00134)
- GABA biosynthesis, eukaryotes, putrescine => GABA (M00135)
- Proline biosynthesis, glutamate => proline (M00015)
- Proline degradation, proline => glutamate (M00970)
- Proline metabolism (M00972)
